A KEGG organism pathway
Organism: Aurantivibrio plasticivorans 4NK60-0013 (Prokaryotes > Bacteria > other Gammaproteobacteria > Cellvibrionales)
Genes are placed on KEGG's reference pathway by orthology. The organism may not use every step.
Only part of this genome's gene assignments is listed here.

Reactions
- 2-Oxoadipate => Glutaryl-CoA. 2-Oxoadipate + CoA + NAD+ <=> Glutaryl-CoA + CO2 + NADH + H+ (R01933, EC 1.2.1.-). Catalysed by dihydrolipoyl dehydrogenase: lpdA (NBRC116180_20000).

Name of this pathway: Tryptophan metabolism - Aurantivibrio plasticivorans 4NK60-0013
KEGG pathway aplv00380
Class: Metabolism > Amino acid metabolism
